Menaquinone biosynthesis in Pseudomonas laurylsulfativorans

Class: Quinol/quinone metabolism. Proteins placed by automatic annotation (unreviewed entries).

Sub-pathway: menaquinol from 1,4-dihydroxy-2-naphthoate
Step 2 of 2: demethylmenaquinone methyltransferase (EC 2.1.1.163); 2-methoxy-6-polyprenyl-1,4-benzoquinol methylase (EC 2.1.1.201). Genes: ubiE (B0D71_25515, A0A2S3VHV1)
  a 2-demethylmenaquinol + S-adenosyl-L-methionine = a menaquinol + S-adenosyl-L-homocysteine + H(+) [RHEA:42640]
  a 2-methoxy-6-(all-trans-polyprenyl)benzene-1,4-diol + S-adenosyl-L-methionine = a 5-methoxy-2-methyl-3-(all-trans-polyprenyl)benzene-1,4-diol + S-adenosyl-L-homocysteine + H(+) [RHEA:28286]
